Organism: Candidatus Nitrosacidicoccus tergens. Proteins placed by automatic annotation (unreviewed entries).

Sub-pathway: chorismate from D-erythrose 4-phosphate and phosphoenolpyruvate
Step 1 of 7: 3-deoxy-7-phosphoheptulonate synthase (EC 2.5.1.54). Genes: aroG (NSCAC_0871, A0A7G1Q9C8)
  D-erythrose 4-phosphate + phosphoenolpyruvate + H2O = 7-phospho-2-dehydro-3-deoxy-D-arabino-heptonate + phosphate [RHEA:14717]
Step 2 of 7: 3-dehydroquinate synthase (EC 4.2.3.4). Genes: aroB (NSCAC_0070, A0A7G1Q7V0)
  7-phospho-2-dehydro-3-deoxy-D-arabino-heptonate = 3-dehydroquinate + phosphate [RHEA:21968]
Step 3 of 7: 3-dehydroquinate dehydratase (EC 4.2.1.10). Genes: aroQ (NSCAC_1548, A0A7G1QB73)
  3-dehydroquinate = 3-dehydroshikimate + H2O [RHEA:21096]
Step 4 of 7: shikimate dehydrogenase (NADP(+)) (EC 1.1.1.25). Genes: aroE (NSCAC_0224, A0A7G1Q7T8)
  shikimate + NADP(+) = 3-dehydroshikimate + NADPH + H(+) [RHEA:17737]
Step 5 of 7: shikimate kinase (EC 2.7.1.71). Genes: aroK (NSCAC_0069, A0A7G1Q798)
  shikimate + ATP = 3-phosphoshikimate + ADP + H(+) [RHEA:13121]
Step 7 of 7: chorismate synthase (EC 4.2.3.5). Genes: aroC (NSCAC_1591, A0A7G1QCA2)
  5-O-(1-carboxyvinyl)-3-phosphoshikimate = chorismate + phosphate [RHEA:21020]

Pathway: chorismate biosynthesis (metabolic intermediate biosynthesis) in Candidatus Nitrosacidicoccus tergens.
